IgSF CAM signaling - Anopheles moucheti
KEGG pathway amou04517
Organism: Anopheles moucheti (Eukaryotes > Animals > Insects > Diptera)
The steps and any description are KEGG's general ones. This genome's genes are matched to them by orthology.
Only part of this genome's gene assignments is listed here.

## Interactions and regulation (reference wiring, genes placed by orthology)
- 128307481 [NRCAM] binds 128307481 [NRCAM].
- 128307481 [NRCAM] activates PlexA and 128305144 [ANK2].
- 128305144 [ANK2] binds kst/alpha-Spec.
- Fak activates Src64B.
- Src64B activates Rho1.
- Pak/Pak3 activates Cdc42 and RhoL group (RhoL, Mtl, Rac1, 128303162 [RAC1]).
- sl activates D-myo-Inositol 1,4,5-trisphosphate.
- sli binds robo1/128299444 [ROBO2]/128301594 [ROBO2].
- robo1/128299444 [ROBO2]/128301594 [ROBO2] activates 128300669 [SRGAP] and Abl.
- robo1/128299444 [ROBO2]/128301594 [ROBO2] inhibits Akt.
- Abl inhibits arm by phosphorylation.
- 128300669 [SRGAP] inhibits Cdc42 and Rho1.
- Akt inhibits sgg by phosphorylation.
- sgg inhibits arm by phosphorylation.
- 128300669 [SRGAP] inhibits the complex of zip + Mlc-c group (Mlc-c, 128303030 [MYL12], 128306533 [MYL12], 128309227 [MYL12]).
- The complex of WASp + Pak/Pak3/mbt activates 128298423 [ACTB_G1] group (128298423 [ACTB_G1], 128298622 [ACTB_G1], 128298819 [ACTB_G1], 128298900 [ACTB_G1], 128299011 [ACTB_G1], 128299032 [ACTB_G1], 128299179 [ACTB_G1], 128300474 [ACTB_G1], 128304573 [ACTB_G1], 128307303 [ACTB_G1]).
- cora binds alpha-Spec.
- Cdc42 activates IRSp53.
- IRSp53 indirectly activates 128298423 [ACTB_G1] group.
- Pax inhibits Arf51F.
- Arf51F activates RhoL group.
- Lar binds Lar.
- Lar activates Liprin-alpha and CASK.
- Liprin-alpha activates Grip.
- WASp indirectly activates Arpc5 group (Arpc5, Arpc4, Arpc3A, Arpc1, Arp3, Arp2, Arpc2).
- Arpc5 group activates 128298423 [ACTB_G1] group.
- Rho1 group (Rho1, RhoL, Mtl, Rac1, 128303162 [RAC1]) indirectly activates Fak, Pax and 128299885 [MYLK]/128305560 [MYLK]/128310613 [MYLK].
- Rho1 group activates Actn.
- Actn binds 128298423 [ACTB_G1] group.
- 128297517 [PRKCA] indirectly activates 128299685 [P38], bsk/128305473 [JNK] and rl.
- Dok indirectly activates vap.
- cno activates Actn, CAP, Vinc and Cdc42.
- Actn activates 128298423 [ACTB_G1] group.
- CAP activates 128298423 [ACTB_G1] group.
- Vinc activates 128298423 [ACTB_G1] group.
- CASK indirectly activates 128298423 [ACTB_G1] group.
- vari indirectly activates 128298423 [ACTB_G1] group.
- sl indirectly activates Calcium cation.
- sl indirectly activates rl.
- cora indirectly activates 128298423 [ACTB_G1] group.
- drk indirectly activates Pi3K21B/Pi3K92E.
- Pi3K21B/Pi3K92E indirectly activates Akt.
- Vav indirectly activates sl.
- Pi3K21B/Pi3K92E indirectly activates Pdk1.
- Pdk1 indirectly activates Akt.

## Genes
- 128299885: serine/threonine-protein kinase dst1 isoform X1 [K00907; EC 2.7.11.18]
- 128305560: myosin light chain kinase 2, skeletal/cardiac muscle-like [K00907; EC 2.7.11.18]
- 128310613: myosin light chain kinase, smooth muscle-like [K00907; EC 2.7.11.18]
- Pi3K92E (128306871): phosphatidylinositol 4,5-bisphosphate 3-kinase catalytic subunit beta isoform [K00922; EC 2.7.1.153]
- sl (128303280): 1-phosphatidylinositol 4,5-bisphosphate phosphodiesterase gamma-1 [K01116; EC 3.1.4.11]
- arm (128306427): catenin beta 1 [K02105]
- Pi3K21B (128300726): phosphoinositide-3-kinase regulatory subunit alpha/beta/delta [K02649]
- 128297517: protein kinase C, brain isozyme-like [K02677; EC 2.7.11.13]
- sgg (128297457): protein kinase shaggy [K03083; EC 2.7.11.26]
- Traf6 (128310802): TNF receptor-associated factor 6 [K03175; EC 2.3.2.27]
- baz (128306451): partitioning defective protein 3 [K04237]
- vap (128309441): Ras GTPase-activating protein 1 [K04352]
- Cad96Ca (128310623): tyrosine kinase receptor Cad96Ca [K04362; EC 2.7.10.1]
- drk (128296949): growth factor receptor-bound protein 2 [K04364]
- Dsor1 (128305964): dual specificity mitogen-activated protein kinase kinase dSOR1 [K04368; EC 2.7.12.2]
- rl (128301501): mitogen-activated protein kinase ERK-A [K04371; EC 2.7.11.24]
- RhoL (128297824): ras-like GTP-binding protein RhoL [K04392]
- Mtl (128298588): ras-related C3 botulinum toxin substrate 1 [K04392]
- 128303162: ras-like GTP-binding protein RhoL [K04392]
- Rac1 (128305300): ras-related protein Rac1 [K04392]
- Cdc42 (128299902): cdc42 homolog [K04393]
- Pak (128297770): serine/threonine-protein kinase Pak isoform X1 [K04409; EC 2.7.11.1]
- Pak3 (128299582): serine/threonine-protein kinase PAK 1 [K04409; EC 2.7.11.1]
- bsk (128303300): stress-activated protein kinase JNK isoform X1 [K04440; EC 2.7.11.24]
- 128305473: stress-activated protein kinase JNK-like [K04440; EC 2.7.11.24]
- 128299685: mitogen-activated protein kinase p38b-like [K04441; EC 2.7.11.24]
- Akt (128310836): RAC serine/threonine-protein kinase [K04456; EC 2.7.11.1]
- Rho1 (128301438): ras-like GTP-binding protein Rho1 isoform X1 [K04513]
- Appl (128298592): amyloid beta A4 protein [K04520]
- 128307365: potassium voltage-gated channel Shaker-related subfamily A member 1 [K04874]
- IRSp53 (128310502): BAI1-associated protein 2 [K05627]
- 128298423: actin-1 [K05692]
- 128298622: actin, muscle-type A2-like [K05692]
- 128298819: actin, muscle-type A2-like [K05692]
- 128298900: actin-87E [K05692]
- 128299011: actin-1-like [K05692]
- 128299032: actin-3, muscle-specific-like [K05692]
- 128299179: actin, indirect flight muscle-like [K05692]
- 128300474: uncharacterized protein LOC128300474 [K05692]
- 128304573: actin, muscle [K05692]
- 128307303: actin-5C [K05692]
- Lar (128305486): tyrosine-protein phosphatase Lar [K05695; EC 3.1.3.48]
- Actn (128303045): alpha-actinin, sarcomeric isoform X1 [K05699]
- Vinc (128300909): vinculin isoform X1 [K05700]
- pyd (128305127): tight junction protein 1 [K05701]
- cno (128299384): afadin [K05702]
- Src64B (128300619): tyrosine-protein kinase Src64B [K05704; EC 2.7.10.2]
- mys (128306539): integrin beta-PS [K05719]
- Fak (128299157): uncharacterized protein LOC128299157 [K05725; EC 2.7.10.2]
- Vav (128300641): guanine nucleotide exchange factor VAV [K05730]
- mbt (128306550): serine/threonine-protein kinase PAK mbt [K05736; EC 2.7.11.1]
- Arpc5 (128303776): actin related protein 2/3 complex, subunit 5 [K05754]
- Arpc4 (128302162): actin related protein 2/3 complex, subunit 4 [K05755]
- Arpc3A (128309377): actin related protein 2/3 complex, subunit 3 [K05756]
- Arpc1 (128301679): actin related protein 2/3 complex, subunit 1A/1B [K05757]
- Arpc2 (128305432): actin related protein 2/3 complex, subunit 2 [K05758]
- Pax (128304474): paxillin [K05760]
- aPKC (128296740): atypical protein kinase C isoform X1 [K06069; EC 2.7.11.13]
- CAP (128302002): sorbin and SH3 domain containing protein 1 [K06086]
- par-6 (128310606): partitioning defective protein 6 [K06093]
- CASK (128297848): peripheral plasma membrane protein CASK isoform X1 [K06103; EC 2.7.11.1]
- alpha-Spec (128303867): spectrin alpha, non-erythrocytic (fodrin) [K06114]
- kst (128299322): spectrin beta chain, non-erythrocytic 1 [K06115]
- Pdk1 (128308892): 3-phosphoinositide-dependent protein kinase 1 [K06276; EC 2.7.11.1]
- Fas2 (128299930): neural cell adhesion molecule [K06491]
- Abl (128300683): tyrosine-protein kinase Abl isoform X1 [K06619; EC 2.7.10.2]
- 128299444: roundabout homolog 1-like [K06754]
- 128301594: protein sax-3-like [K06754]
- robo1 (128306634): roundabout homolog 2 [K06754]
- 128307481: neuronal cell adhesion molecule [K06756]
- PlexA (128307482): plexin A [K06820]
- sli (128299367): slit 2 [K06839]
- 128309661: tyrosine-protein phosphatase corkscrew-like [K07293; EC 3.1.3.48]
- 128297990: tubulin alpha-1 chain-like [K07374]
- 128298645: tubulin alpha chain-like [K07374]
- 128299520: tubulin alpha-1 chain [K07374]
- 128302435: tubulin alpha-8 chain-like [K07374]
- 128309491: tubulin alpha-3 chain-like [K07374]
- 128298087: tubulin beta-1 chain [K07375]
- betaTub60D (128299162): tubulin beta-3 chain isoform X1 [K07375]
- 128301715: tubulin beta chain-like [K07375]
- 128303055: tubulin beta chain-like [K07375]
- 128305470: tubulin beta chain-like isoform X1 [K07375]
- Nlg3 (128309373): neuroligin 4-like [K07378]
- Nrx-IV (128305010): contactin associated protein-like 2 [K07380]
- 128300669: SLIT-ROBO Rho GTPase activating protein [K07526]
- Arf51F (128300287): ADP-ribosylation factor 6 [K07941]
- PDZ-GEF (128304919): Rap guanine nucleotide exchange factor 2 [K08018]
- 128305144: ankyrin-2 [K09255]
- zip (128305145): myosin heavy chain, non-muscle isoform X1 [K10352]
- 128299049: dynein light chain LC8-type [K10418]
- Mlc-c (128305376): myosin-2 essential light chain isoform X1 [K12751]
- 128303030: myosin regulatory light chain-like [K12757]
- 128306533: myosin regulatory light chain sqh-like [K12757]
- 128309227: myosin regulatory light chain sqh [K12757]
- Arr2 (128301357): arrestin-2 [K13805]
- Arp2 (128306385): actin-related protein 2 isoform X1 [K17260]
- Arp3 (128305903): actin-related protein 3 [K18584]
- Dok (128306971): docking protein 2 [K20234]
- Grip (128307052): glutamate receptor-interacting protein [K20251]
- WASp (128307360): neural Wiskott-Aldrich syndrome protein [K23612]
- cora (128299138): band 4.1-like protein 1/2/3 [K23961]
- Liprin-alpha (128308183): liprin-alpha [K26226]
- vari (128301757): MAGUK p55 subfamily member 6 [K28619]
